Dimethylallyl diphosphate biosynthesis in Pararhizobium mangrovi

Class: Isoprenoid biosynthesis. Proteins placed by automatic annotation (unreviewed entries).

Sub-pathway: dimethylallyl diphosphate from (2E)-4-hydroxy-3-methylbutenyl diphosphate
Step 1 of 1: 4-hydroxy-3-methylbut-2-enyl diphosphate reductase (EC 1.17.7.4). Genes: ispH (FJU11_09020, A0A506U7Z4)
  isopentenyl diphosphate + 2 oxidized [2Fe-2S]-[ferredoxin] + H2O = (2E)-4-hydroxy-3-methylbut-2-enyl diphosphate + 2 reduced [2Fe-2S]-[ferredoxin] + 2 H(+) [RHEA:24488]
  dimethylallyl diphosphate + 2 oxidized [2Fe-2S]-[ferredoxin] + H2O = (2E)-4-hydroxy-3-methylbut-2-enyl diphosphate + 2 reduced [2Fe-2S]-[ferredoxin] + 2 H(+) [RHEA:24825]
